L-glutamate biosynthesis via GLT pathway in Callosobruchus maculatus

Class: Amino-acid biosynthesis. Proteins placed by automatic annotation (unreviewed entries).

Sub-pathway: L-glutamate from 2-oxoglutarate and L-glutamine (NAD(+) route)
Step 1 of 1: glutamate synthase (NADH) (EC 1.4.1.14). Genes: CALMAC_LOCUS11784 (A0A653CTU1)
  2 L-glutamate + NAD(+) = L-glutamine + 2-oxoglutarate + NADH + H(+) [RHEA:13753]
